IMP biosynthesis via de novo pathway in Paraburkholderia ribeironis

Class: Purine metabolism. Proteins placed by automatic annotation (unreviewed entries).

Sub-pathway: IMP from 5-formamido-1-(5-phospho-D-ribosyl)imidazole-4-carboxamide
Step 1 of 1: IMP cyclohydrolase (EC 3.5.4.10); phosphoribosylaminoimidazolecarboxamide formyltransferase (EC 2.1.2.3). Genes: purH (BN2475_470075, A0A1N7SAC4)
  IMP + H2O = 5-formamido-1-(5-phospho-D-ribosyl)imidazole-4-carboxamide [RHEA:18445]
  (6R)-10-formyltetrahydrofolate + 5-amino-1-(5-phospho-beta-D-ribosyl)imidazole-4-carboxamide = 5-formamido-1-(5-phospho-D-ribosyl)imidazole-4-carboxamide + (6S)-5,6,7,8-tetrahydrofolate [RHEA:22192]

Sub-pathway: N(1)-(5-phospho-D-ribosyl)glycinamide from 5-phospho-alpha-D-ribose 1-diphosphate
Step 1 of 2: amidophosphoribosyltransferase (EC 2.4.2.14). Genes: purF (BN2475_210024, A0A1N7RWS4)
  5-phospho-beta-D-ribosylamine + L-glutamate + diphosphate = 5-phospho-alpha-D-ribose 1-diphosphate + L-glutamine + H2O [RHEA:14905]
Step 2 of 2: phosphoribosylamine--glycine ligase (EC 6.3.4.13). Genes: purD (BN2475_270142, A0A1N7S0K2)
  5-phospho-beta-D-ribosylamine + glycine + ATP = N(1)-(5-phospho-beta-D-ribosyl)glycinamide + ADP + phosphate + H(+) [RHEA:17453]

Sub-pathway: N(2)-formyl-N(1)-(5-phospho-D-ribosyl)glycinamide from N(1)-(5-phospho-D-ribosyl)glycinamide (10-formyl THF route)
Step 1 of 1: phosphoribosylglycinamide formyltransferase 1 (EC 2.1.2.2). Genes: purN (BN2475_320015, A0A1N7S390)
  N(1)-(5-phospho-beta-D-ribosyl)glycinamide + (6R)-10-formyltetrahydrofolate = N(2)-formyl-N(1)-(5-phospho-beta-D-ribosyl)glycinamide + (6S)-5,6,7,8-tetrahydrofolate + H(+) [RHEA:15053]

Sub-pathway: N(2)-formyl-N(1)-(5-phospho-D-ribosyl)glycinamide from N(1)-(5-phospho-D-ribosyl)glycinamide (formate route)
Step 1 of 1: phosphoribosylglycinamide formyltransferase 2 (EC 6.3.1.21). Genes: purT (BN2475_270108, A0A1N7S079)
  N(1)-(5-phospho-beta-D-ribosyl)glycinamide + formate + ATP = N(2)-formyl-N(1)-(5-phospho-beta-D-ribosyl)glycinamide + ADP + phosphate + H(+) [RHEA:24829]

Sub-pathway: 5-amino-1-(5-phospho-D-ribosyl)imidazole from N(2)-formyl-N(1)-(5-phospho-D-ribosyl)glycinamide
Step 1 of 2: phosphoribosylformylglycinamidine synthase (EC 6.3.5.3). Genes: purL (BN2475_1320007, A0A1N7SPD3)
  N(2)-formyl-N(1)-(5-phospho-beta-D-ribosyl)glycinamide + L-glutamine + ATP + H2O = 2-formamido-N(1)-(5-O-phospho-beta-D-ribosyl)acetamidine + L-glutamate + ADP + phosphate + H(+) [RHEA:17129]
Step 2 of 2: phosphoribosylformylglycinamidine cyclo-ligase (EC 6.3.3.1). Genes: purM (BN2475_380048, A0A1N7S5Z1)
  2-formamido-N(1)-(5-O-phospho-beta-D-ribosyl)acetamidine + ATP = 5-amino-1-(5-phospho-beta-D-ribosyl)imidazole + ADP + phosphate + H(+) [RHEA:23032]

Sub-pathway: 5-amino-1-(5-phospho-D-ribosyl)imidazole-4-carboxylate from 5-amino-1-(5-phospho-D-ribosyl)imidazole (N5-CAIR route)
Step 1 of 2: 5-(carboxyamino)imidazole ribonucleotide synthase (EC 6.3.4.18). Genes: purK (BN2475_470006, A0A1N7S9P6)
  5-amino-1-(5-phospho-beta-D-ribosyl)imidazole + hydrogencarbonate + ATP = 5-carboxyamino-1-(5-phospho-D-ribosyl)imidazole + ADP + phosphate + 2 H(+) [RHEA:19317]
Step 2 of 2: 5-(carboxyamino)imidazole ribonucleotide mutase (EC 5.4.99.18). Genes: purE (BN2475_470007, A0A1N7S9V1)
  5-carboxyamino-1-(5-phospho-D-ribosyl)imidazole + H(+) = 5-amino-1-(5-phospho-D-ribosyl)imidazole-4-carboxylate [RHEA:13193]

Sub-pathway: 5-amino-1-(5-phospho-D-ribosyl)imidazole-4-carboxamide from 5-amino-1-(5-phospho-D-ribosyl)imidazole-4-carboxylate
Step 1 of 2: phosphoribosylaminoimidazolesuccinocarboxamide synthase (EC 6.3.2.6). Genes: purC (BN2475_470008, A0A1N7S9Y2)
  5-amino-1-(5-phospho-D-ribosyl)imidazole-4-carboxylate + L-aspartate + ATP = (2S)-2-[5-amino-1-(5-phospho-beta-D-ribosyl)imidazole-4-carboxamido]succinate + ADP + phosphate + 2 H(+) [RHEA:22628]
Step 2 of 2: adenylosuccinate lyase (EC 4.3.2.2). Genes: purB (BN2475_470101, A0A1N7SA85)
  (2S)-2-[5-amino-1-(5-phospho-beta-D-ribosyl)imidazole-4-carboxamido]succinate = 5-amino-1-(5-phospho-beta-D-ribosyl)imidazole-4-carboxamide + fumarate [RHEA:23920]
  N(6)-(1,2-dicarboxyethyl)-AMP = fumarate + AMP [RHEA:16853]

Sub-pathway: formate from 10-formyl-5,6,7,8-tetrahydrofolate
Step 1 of 1: formyltetrahydrofolate deformylase (EC 3.5.1.10). Genes: purU (BN2475_100008, A0A1N7RP57), purU (BN2475_120081, A0A1N7RQX5), purU (BN2475_310052, A0A1N7S277), purU (BN2475_640083, A0A1N7SGF0)
  (6R)-10-formyltetrahydrofolate + H2O = (6S)-5,6,7,8-tetrahydrofolate + formate + H(+) [RHEA:19833]
